# RNA biosynthesis > organelle machinery > RNA polymerase activities > plastid-encoded RNA polymerase (PEP) complex

Organism: Trochodendron aralioides
Source: MapMan bin assignment (PLAZA 5.0)

RNA biosynthesis > organelle machinery > RNA polymerase activities > plastid-encoded RNA polymerase (PEP) complex > essential co-factor components (12):
TAR365G0274, TAR371G1256, TAR375G0921, TAR622G0148, TAR622G0668, TAR622G1334, TAR623G0559, TAR626G0855, TAR628G0457, TAR629G3415, TAR633G2798, TAR636G0982

RNA biosynthesis > organelle machinery > RNA polymerase activities > plastid-encoded RNA polymerase (PEP) complex > regulatory co-factor components (17):
- TAR203G0002
- TAR365G0194
- TAR375G1036
- TAR622G0672
- TAR624G0083
- TAR625G0076
- TAR625G0520
- TAR629G1375
- TAR629G2251
- TAR629G2424
- TAR633G0637
- TAR636G1997
- TAR636G2563
- TAR636G2806
- TAR636G3279
- TAR636G3321
- TAR677G0003

Identifier: 15.6.1.2
Parent bin: RNA biosynthesis > organelle machinery > RNA polymerase activities
Child terms with annotated genes: RNA biosynthesis > organelle machinery > RNA polymerase activities > plastid-encoded RNA polymerase (PEP) complex > essential co-factor components (12); RNA biosynthesis > organelle machinery > RNA polymerase activities > plastid-encoded RNA polymerase (PEP) complex > regulatory co-factor components (17)
